Type III secretion system in Emergencia timonensis CE91-St48

Genome GCF_022845775.1 (Clostridia); 1 of 37 orthologous groups present.

- MltE, Lytic murein transglycosylase or regulatory protein (may contain LysM/invasin domain), includes type III secretion system proteins IagB/IpgF/YsaH (COG0741): MWM00_RS03350 (WP_118336460.1, 236 aa)
Not found in this genome: FlgN (COG3418), LcrH (COG6021), LcrQ (COG6030), SctA (COG6009), SctB (COG6010), SctD (COG6011), SctE (COG5613), SctF (COG6012), SctG (COG3126), SctI (COG6013), SctJ (COG4669), SctK (COG6014), SctL (COG1317), SctN (COG1157), SctO (COG6015), SctP (COG6016), SctQ (COG1886), SctR (COG4790), SctS (COG4794), SctT (COG4791), SctU (COG4792), SctV (COG4789), SctW (COG6017), SycN (COG6023), TyeA (COG6024), YlqH (COG2257), YopE (COG6025), YopH (COG5599), YopM (COG4886), YopP (COG6026), YopR (COG6028), YopT (COG6029), YscB (COG6020), YscE (COG6019), YscG (COG6018), YscX (COG6022)
